Wnt signaling pathway - Oxyura jamaicensis (ruddy duck)
KEGG pathway oja04310
Organism: Oxyura jamaicensis (ruddy duck) (Eukaryotes > Animals > Birds > Anseriformes)
Derived from the reference map by orthology, which does not show that the pathway is active here.
Only part of this genome's gene assignments is listed here.
Class: Environmental Information Processing > Signal transduction

Interactions and regulation (reference wiring, genes placed by orthology)
  Key: -> activation, -| inhibition, => induced expression, =| repressed expression, --- binding, -+- dissociation, ..> indirect effect, -/- lost interaction, ... state change.
  RSPO1 group (RSPO1, RSPO2, RSPO3, RSPO4) is linked to LGR4/LGR5/LGR6 (relation type not given)
  RSPO1 group -| RNF43; ZNRF3
  ZNRF3 -| FZD2 group (FZD2, FZD3, FZD4, FZD8, FZD5, FZD6, FZD1, FZD7, FZD10, FZD9)
  FZD2 group ..> DVL3/DVL1
  DVL3/DVL1 -| GSK3B
  GSK3B -| CTNNB1 (phosphorylation)
  CTNNB1 -> TCF7/TCF7L2
  TCF7/TCF7L2 => MYC; JUN; CCND2/CCND3; PPARD
  RNF43 -| FZD2 group
  SFRP1 group (SFRP1, SFRP2, FRZB, SFRP4) -| WNT2 group (WNT2, WNT2B, WNT4, WNT5A, WNT5B, WNT6, WNT7A, WNT10A, WNT11, WNT16, WNT1, 118160650 [WNT4], 118165422 [WNT11]); FZD2 group
  WNT2 group -> FZD2 group; LRP6/LRP5
  LRP6/LRP5 --- FZD2 group
  AXIN1/AXIN2 --- DVL3/DVL1; GSK3B; APC/APC2; CTNNB1
  APC/APC2 --- CTNNB1; DVL3/DVL1
  PRKACB --- PSEN1
  PRKACB -| GSK3B
  PRKACB phosphorylates CTNNB1
  PSEN1 -> CTNNB1
  LZTS2 -| CTNNB1
  MAP3K7 phosphorylates NLK
  NLK -| TCF7/TCF7L2 (phosphorylation)
  RUVBL1 --- TCF7/TCF7L2; CTNNB1
  SMAD4 -> TCF7/TCF7L2
  CREBBP --- TCF7/TCF7L2
  DKK2/DKK1 -| LRP6/LRP5
  SOST -| LRP6/LRP5
  BAMBI -> LRP6/LRP5; FZD2 group (binding/association)
  BAMBI -> DVL3/DVL1
  APCDD1/APCDD1L -| WNT2 group; LRP6/LRP5
  NKD1 -> DVL3/DVL1
  NKD1 -| DVL3/DVL1
  DVL3/DVL1 ..> RAC1/RAC2
  DVL3/DVL1 --- VANGL1/VANGL2; PRICKLE1/PRICKLE2
  PRICKLE1/PRICKLE2 --- VANGL1/VANGL2
  RAC1/RAC2 -> MAPK10/MAPK8/MAPK9
  APC/APC2 --- SKP1
  SKP1 --- TBL1XR1/TBL1X
  TBL1XR1/TBL1X --- APC/APC2
  TBL1XR1/TBL1X ubiquitinates CTNNB1
  SIAH1 --- CACYBP; CTNNB1
  CACYBP --- SKP1
  BTRC/FBXW11 ubiquitinates CTNNB1
  BTRC/FBXW11 --- SKP1
  SKP1 --- CUL1
  CTNNBIP1 -| CTNNB1
  SOX17 -| TCF7/TCF7L2
  CTBP1/CTBP2/118174022 [CTBP] -| TCF7/TCF7L2
  TLE1/TLE4/TLE3 -| TCF7/TCF7L2
  CTNND2 -| TCF7/TCF7L2
  RHOA ..> MAPK10/MAPK8/MAPK9
  RHOA -+- DAAM2/DAAM1
  RHOA -> ROCK2
  DAAM2/DAAM1 --- DVL3/DVL1
  WNT11/118165422 [WNT11] -> FZD2 group
  FZD2 group --- GPC4; ROR1/ROR2; RYK
  INVS --- DVL3/DVL1
  WNT5A/WNT5B -> FZD2 group
  FZD2 group ..> PLCB4/PLCB1/PLCB2
  PLCB4/PLCB1/PLCB2 is linked to CAMK2D/CAMK2G/CAMK2A, PPP3CA group (PPP3CA, PPP3CB, PPP3CC, PPP3R1) and PRKCA/PRKCB via Calcium cation
  PPP3CA group dephosphorylates NFATC1/NFATC2/NFATC3

Genes
  WNT2 (118178458): wingless-type MMTV integration site family, member 2 [K00182]
  WNT2B (118178620): wingless-type MMTV integration site family, member 2 [K00182]
  118160650: wingless-type MMTV integration site family, member 4 [K00408]
  WNT4 (118177244): wingless-type MMTV integration site family, member 4 [K00408]
  WNT5A (118173396): wingless-type MMTV integration site family, member 5 [K00444]
  WNT5B (118177794): wingless-type MMTV integration site family, member 5 [K00444]
  WNT6 (118169721): wingless-type MMTV integration site family, member 6 [K00445]
  WNT7A (118173228): wingless-type MMTV integration site family, member 7 [K00572]
  WNT10A (118169723): wingless-type MMTV integration site family, member 10 [K01357]
  118165422: wingless-type MMTV integration site family, member 11 [K01384]
  WNT11 (118169347): wingless-type MMTV integration site family, member 11 [K01384]
  WNT16 (118160674): wingless-type MMTV integration site family, member 16 [K01558]
  APC (118156570): adenomatosis polyposis coli protein [K02085]
  APC2 (118158452): adenomatosis polyposis coli protein [K02085]
  CTNNB1 (118161288): catenin beta 1 [K02105]
  AXIN1 (118174486): axin 1 [K02157]
  DKK2 (118165891): dickkopf 1/2/4 [K02165]
  DKK1 (118169155): dickkopf 1/2/4 [K02165]
  SFRP1 (118177440): secreted frizzled-related protein 1 [K02166]
  SFRP2 (118166865): secreted frizzled-related protein 2 [K02176]
  SFRP4 (118161643): secreted frizzled-related protein 4 [K02185]
  FZD2 (118158399): frizzled 2 [K02235]
  FZD3 (118164574): frizzled 3 [K02329]
  DVL3 (118171249): segment polarity protein dishevelled [K02353]
  DVL1 (118177166): segment polarity protein dishevelled [K02353]
  FZD4 (118168661): frizzled 4 [K02354]
  FZD8 (118162264): frizzled 5/8 [K02375]
  FZD5 (118170260): frizzled 5/8 [K02375]
  FZD6 (118162269): frizzled 6 [K02376]
  FZD1 (118162960): frizzled 1/7 [K02432]
  FZD7 (118170228): frizzled 1/7 [K02432]
  TCF7 (118174009): transcription factor 7 [K02620]
  PRKCA (118175962): classical protein kinase C alpha type [K02677; EC 2.7.11.13]
  FZD10 (118174988): frizzled 9/10 [K02842]
  FZD9 (118176425): frizzled 9/10 [K02842]
  LRP6 (118155450): low density lipoprotein receptor-related protein 5/6 [K03068]
  LRP5 (118167742): low density lipoprotein receptor-related protein 5/6 [K03068]
  GSK3B (118160225): glycogen synthase kinase 3 beta [K03083; EC 2.7.11.26]
  SKP1 (118174011): S-phase kinase-associated protein 1 [K03094]
  WNT1 (118158572): wingless-type MMTV integration site family, member 1 [K03209]
  NKD1 (118172568): naked cuticle [K03213]
  CUL1 (118161339): cullin 1 [K03347]
  BTRC (118168782): F-box and WD-40 domain protein 1/11 [K03362]
  FBXW11 (118173641): F-box and WD-40 domain protein 1/11 [K03362]
  LGR5 (118171127): leucine-rich repeat-containing G protein-coupled receptor 5 [K04308]
  LGR4 (118167575): leucine-rich repeat-containing G protein-coupled receptor 4 [K04309]
  PRKACB (118170694): protein kinase A [K04345; EC 2.7.11.11]
  PPP3CA (118165785): serine/threonine-protein phosphatase 2B catalytic subunit [K04348; EC 3.1.3.16]
  PPP3CB (118169327): serine/threonine-protein phosphatase 2B catalytic subunit [K04348; EC 3.1.3.16]
  PPP3CC (118177423): serine/threonine-protein phosphatase 2B catalytic subunit [K04348; EC 3.1.3.16]
  MYC (118162745): Myc proto-oncogene protein [K04377]
  AXIN2 (118175822): axin 2 [K04385]
  RAC1 (118174387): Ras-related C3 botulinum toxin substrate 1 [K04392]
  MAP3K7 (118163784): mitogen-activated protein kinase kinase kinase 7 [K04427; EC 2.7.11.25]
  MAPK10 (118166315): mitogen-activated protein kinase 8/9/10 (c-Jun N-terminal kinase) [K04440; EC 2.7.11.24]
  MAPK8 (118169201): mitogen-activated protein kinase 8/9/10 (c-Jun N-terminal kinase) [K04440; EC 2.7.11.24]
  MAPK9 (118173608): mitogen-activated protein kinase 8/9/10 (c-Jun N-terminal kinase) [K04440; EC 2.7.11.24]
  NFATC1 (118161703): nuclear factor of activated T-cells, cytoplasmic 1 [K04446]
  JUN (118170843): transcription factor AP-1 [K04448]
  NLK (118176243): nemo like kinase [K04468; EC 2.7.11.24]
  TCF7L2 (118168918): transcription factor 7-like 2 [K04491]
  CTNNBIP1 (118177188): beta-catenin-interacting protein 1 (inhibitor of beta-catenin and Tcf-4) [K04493]
  SOX17 (118162657): transcription factor SOX17 (SOX group F) [K04495]
  CTBP1 (118167204): C-terminal binding protein [K04496; EC 1.1.1.428]
  CTBP2 (118168750): C-terminal binding protein [K04496; EC 1.1.1.428]
  118174022: C-terminal binding protein [K04496; EC 1.1.1.428]
  TLE1 (118156010): groucho [K04497]
  TLE4 (118156122): groucho [K04497]
  TLE3 (118172147): groucho [K04497]
  CREBBP (118174243): E1A/CREB-binding protein [K04498; EC 2.3.1.48]
  RUVBL1 (118173343): RuvB-like protein 1 [K04499; EC 5.6.2.4]
  SMAD4 (118155865): mothers against decapentaplegic homolog 4 [K04501]
  PPARD (118178362): peroxisome proliferator-activated receptor delta [K04504]
  PSEN1 (118168600): presenilin 1 [K04505; EC 3.4.23.-]
  SIAH1 (118172828): E3 ubiquitin-protein ligase SIAH1 [K04506; EC 2.3.2.27]
  CACYBP (118170388): calcyclin binding protein [K04507]
  TBL1XR1 (118171256): transducin (beta)-like 1 [K04508]
  TBL1X (118176825): transducin (beta)-like 1 [K04508]
  VANGL1 (118160248): vang-like [K04510]
  VANGL2 (118178251): vang-like [K04510]
  PRICKLE1 (118167873): prickle [K04511]
  PRICKLE2 (118173082): prickle [K04511]
  DAAM2 (118165286): dishevelled associated activator of morphogenesis [K04512]
  DAAM1 (118167658): dishevelled associated activator of morphogenesis [K04512]
  RHOA (118173077): Ras homolog gene family, member A [K04513]
  CAMK2D (118166574): calcium/calmodulin-dependent protein kinase (CaM kinase) II [K04515; EC 2.7.11.17]
  CAMK2G (118168936): calcium/calmodulin-dependent protein kinase (CaM kinase) II [K04515; EC 2.7.11.17]
  CAMK2A (118173793): calcium/calmodulin-dependent protein kinase (CaM kinase) II [K04515; EC 2.7.11.17]
  CELSR1 (118160622): cadherin EGF LAG seven-pass G-type receptor 1 [K04600]
  CELSR3 (118173386): cadherin EGF LAG seven-pass G-type receptor 3 [K04602]
  ROR1 (118171050): receptor tyrosine kinase-like orphan receptor 1 [K05122; EC 2.7.10.1]
  ROR2 (118156452): receptor tyrosine kinase-like orphan receptor 2 [K05123; EC 2.7.10.1]
  RYK (118171537): RYK receptor-like tyrosine kinase [K05128; EC 2.7.10.1]
  PLCB4 (118163458): phosphatidylinositol phospholipase C, beta [K05858; EC 3.1.4.11]
  PLCB1 (118163460): phosphatidylinositol phospholipase C, beta [K05858; EC 3.1.4.11]
  PLCB2 (118167846): phosphatidylinositol phospholipase C, beta [K05858; EC 3.1.4.11]
  PPP3R1 (118163566): serine/threonine-protein phosphatase 2B regulatory subunit [K06268]
  RAC2 (118177433): Ras-related C3 botulinum toxin substrate 2 [K07860]
  GPC4 (118166037): glypican 4 [K08110]
  LGR6 (118178623): leucine-rich repeat-containing G protein-coupled receptor 6 [K08399]
  CCND2 (118157922): G1/S-specific cyclin-D2 [K10151]
  CCND3 (118178466): G1/S-specific cyclin-D3 [K10152]
  BAMBI (118162696): BMP and activin membrane-bound inhibitor [K10162]
  RNF43 (118176318): E3 ubiquitin-protein ligase RNF43 [K15694; EC 2.3.2.27]
  ZNRF3 (118174931): E3 ubiquitin-protein ligase ZNRF3 [K16273; EC 2.3.2.27]
  SOST (118178943): sclerostin [K16834]
  NFATC2 (118176792): nuclear factor of activated T-cells, cytoplasmic 2 [K17332]
  NFATC3 (118172900): nuclear factor of activated T-cells, cytoplasmic 3 [K17333]
  ROCK2 (118165309): Rho-associated protein kinase 2 [K17388; EC 2.7.11.39]
  RSPO1 (118177684): R-spondin 1 [K19471]
  INVS (118163318): inversin [K19626]
  PRKCB (118174186): classical protein kinase C beta type [K19662; EC 2.7.11.13]
  ANKRD6 (118163541): ankyrin repeat domain-containing protein 6 [K21435]
  CCN4 (118162843): CCN family member 4 [K22471]
  RSPO2 (118162653): R-spondin 2 [K23097]
  RSPO3 (118164369): R-spondin 3 [K23098]
  RSPO4 (118176581): R-spondin 4 [K23099]
  CBY1 (118174123): protein chibby 1 [K23402]
  CTNND2 (118162547): catenin delta-2 [K23491]
  SMAD3 (118172439): mothers against decapentaplegic homolog 3 [K23605]
  FRZB (118170012): secreted frizzled-related protein 3 [K25481]
  CCDC88C (118167694): protein Daple [K25811]
  APCDD1 (118162095): protein APCDD1 [K25812]
  APCDD1L (118176866): protein APCDD1 [K25812]
  LZTS2 (118157474): leucine zipper putative tumor suppressor 2 [K26471]
